Glycerophospholipid metabolism - Sulfurisphaera javensis
KEGG pathway sjv00564
Organism: Sulfurisphaera javensis (Prokaryotes > Archaea > Thermoproteota > Sulfurisphaera)
Derived from the reference map by orthology, which does not show that the pathway is active here.
Only part of this genome's gene assignments is listed here.
Class: Metabolism > Lipid metabolism

## Reactions
sn-Glycero-3-phosphocholine => sn-Glycerol 3-phosphate + Choline. sn-Glycero-3-phosphocholine + H2O <=> Choline + sn-Glycerol 3-phosphate (R01030, EC 3.1.4.46). Catalysed by glycerophosphoryl diester phosphodiesterase: SJAV_16880.
Glycerone phosphate => sn-Glycerol 1-phosphate. sn-Glycerol 1-phosphate + NAD+ <=> Glycerone phosphate + NADH + H+ (R05679, EC 1.1.1.261). Catalysed by glycerol-1-phosphate dehydrogenase [NAD(P)+]: SJAV_13340.
Glycerone phosphate => sn-Glycerol 1-phosphate. sn-Glycerol 1-phosphate + NADP+ <=> Glycerone phosphate + NADPH + H+ (R05680, EC 1.1.1.261). Catalysed by glycerol-1-phosphate dehydrogenase [NAD(P)+]: SJAV_13340.
sn-Glycero-3-phosphoethanolamine => Ethanolamine + sn-Glycerol 3-phosphate. sn-Glycero-3-phosphoethanolamine + H2O <=> Ethanolamine + sn-Glycerol 3-phosphate (R01470, EC 3.1.4.46). Catalysed by glycerophosphoryl diester phosphodiesterase: SJAV_16880.
